Carbohydrate metabolism > plastidial glycolysis > fructose-1,6-bisphosphate aldolase
Zea mays, MapMan bin assignment (MapMan store resource 537)

Identifier: 3.12.2
Parent bin: Carbohydrate metabolism > plastidial glycolysis

Genes assigned to this bin (3):
- LOC100286050 (fructose-bisphosphate aldolase)
- LOC100273196 (uncharacterized LOC100273196)
- LOC100272845 (uncharacterized LOC100272845)
